Deposition of new CENPA-containing nucleosomes at the centromere

Organism: Bos taurus
Source: Reactome R-BTA-606279; GO: CENP-A containing chromatin assembly (GO:0034080)

Inferred computationally, by protein orthology, from the curated human pathway; names of forms and residue numbers follow that pathway's proteins.

PMID: 19410539, 20080577, 19410544, 19629040, 17339380, 19410545, 19590885, 19660450

Part of: Nucleosome assembly

Steps in order:

Reaction 1: Mis18 complex binds the centromere
CCAN:DNA:CASC5 + Mis18 Complex -> CCAN:DNA:CASC5:Mis18 complex
Compartment: nucleoplasm
Where:
  CCAN:DNA:CASC5 = complex of KNL1, DNA, CCAN
  CCAN = complex of CENPW, CENPO, CENPS, G3MXW4, CENPL, CENPP, CENPH, CENPQ, CENPC, Homologues of ITGB3BP, CENPX, CENPM, F1MTW3, CENPI, CENPK, LOC101906134
  Homologues of ITGB3BP = any of A0A3Q1M6A8, A0A3Q1NKE0
  Mis18 Complex = complex of MIS18BP1 homologue E1BMQ3, MIS18A, OIP5
  CCAN:DNA:CASC5:Mis18 complex = complex of CCAN:DNA:CASC5, Mis18 Complex
PMID: 15369671, 16622420, 17199038, 17339379
Leads to: step 2

Reaction 2: HJURP:CENPA complex localizes to the centromere
CCAN:DNA:CASC5:Mis18 complex + HJURP:NPM1:RBBP4:RBBP7:RUVBL1:CENPA:H4 -> CCAN:DNA:CASC5:Mis18 complex:HJURP complex:CENPA:H4
Compartment: nucleoplasm
Where:
  HJURP:NPM1:RBBP4:RBBP7:RUVBL1:CENPA:H4 = complex of RBBP7, RBBP4, RUVBL1, Homologues of NPM1, HJURP, CENPA:H4 Tetramer
  Homologues of NPM1 = any of A0A3Q1LR94, A0A3Q1LXL7, E1BCL3, NPM1
  CENPA:H4 Tetramer = complex of 2 H4_BOVIN (H4C3), 2 G5E613
  CCAN:DNA:CASC5:Mis18 complex:HJURP complex:CENPA:H4 = complex of CCAN:DNA:CASC5:Mis18 complex, HJURP:NPM1:RBBP4:RBBP7:RUVBL1:CENPA:H4
PMID: 20080577, 21768289, 19410544, 17199038, 19410545
Leads to: step 3

Reaction 3: New CENPA-containing nucleosomes are deposited at the centromere
CCAN:DNA:CASC5:Mis18 complex:HJURP complex:CENPA:H4 + 2 Histone H2B + 2 Histone H2A -> CCAN:DNA:CASC5:Mis18 complex:HJURP complex:CENPA nucleosome
Compartment: nucleoplasm
Where:
  Histone H2B = any of A0A452DJK3, HIST3H2BB homologue H2BC26, H2B1_BOVIN, Homologues of HIST1H2BL, HIST1H2BN homologue H2AC12, HIST1H2BB, HIST1H2BH homologue F2Z4E8, HIST1H2BO homologue G3MXG1, HIST2H2BE homologue E1BHL3, A0A3Q1MEU7
  Homologues of HIST1H2BL = any of HIST1H2BL homologue E1B7N8, HIST1H2BL homologue E1B896, HIST1H2BL homologue E1B975, HIST1H2BL homologue E1BAA6, HIST1H2BL homologue E1BDE9, HIST1H2BL homologue E1BL10, HIST1H2BL homologue E1BL49, HIST1H2BL homologue E1BM22, HIST1H2BL homologue E1BPK0, HIST1H2BL homologue F1MJU1, HIST1H2BL homologue F1N6G1, HIST1H2BL homologue G3MWH4, HIST1H2BL homologue G3MXG7, HIST1H2BL homologue G3MXL0, HIST1H2BL homologue G3MXT2, HIST1H2BL homologue G3MYB1, HIST1H2BL homologue G3MZR4, HIST1H2BL homologue G3N011, HIST1H2BL homologue G3N080, HIST1H2BL homologue G3N0F3, HIST1H2BL homologue G3N0L9, HIST1H2BL homologue G3N1G0, HIST1H2BL homologue G3N1R5, HIST1H2BL homologue G3N3L9, HIST1H2BL homologue G5E6I9, HIST1H2BL homologue G5E6T5, H2B1_BOVIN, H2B
  Histone H2A = any of LOC528006, HIST1H2AB homologue F2Z4G5, HIST1H2AJ homologue H2AC12, A0A3Q1N7K2, H2AC6, HIST2H2AA3 homologue H2AC21, HIST2H2AC homologue F1MRN2, H2AFJ (H2AJ), H2AZ2
  CCAN:DNA:CASC5:Mis18 complex:HJURP complex:CENPA nucleosome = complex of CCAN:DNA:CASC5, Centromeric Nucleosome, HJURP:NPM1:RBBP4:RBBP7:RUVBL1, Mis18 Complex
  Centromeric Nucleosome = complex of 2 H4_BOVIN (H4C3), 2 G5E613, 2 Histone H2B, 2 Histone H2A
  HJURP:NPM1:RBBP4:RBBP7:RUVBL1 = complex of RBBP7, RBBP4, RUVBL1, Homologues of NPM1, HJURP
PMID: 19398759, 16622420, 20566683, 20080577, 21768289, 19410544, 17199038, 19410545
Leads to: step 4

Reaction 4: RSF complex binds the centromere
RSF Complex + CCAN:DNA:CASC5:Mis18 complex:HJURP complex:CENPA nucleosome -> CCAN:DNA:CASC5:Centromeric nucleosome:RSF complex + HJURP:NPM1:RBBP4:RBBP7:RUVBL1 + Mis18 Complex
Compartment: nucleoplasm
Where:
  RSF Complex = complex of RSF1, SMARCA5
  CCAN:DNA:CASC5:Centromeric nucleosome:RSF complex = complex of RSF Complex, CCAN:DNA:CASC5, Centromeric Nucleosome
PMID: 19398759

Genes (77): A0A3Q1LR94, A0A3Q1LXL7, A0A3Q1M6A8, A0A3Q1MEU7, A0A3Q1N7K2, A0A3Q1NKE0, A0A452DJK3, CENPC, CENPH, CENPI, CENPK, CENPL, CENPM, CENPO, CENPP, CENPQ, CENPS, CENPW, CENPX, E1B7N8, E1B896, E1B975, E1BAA6, E1BCL3, E1BDE9, E1BHL3, E1BL10, E1BL49, E1BM22, E1BMQ3, E1BPK0, F1MJU1, F1MRN2, F1MTW3, F1N6G1, F2Z4E8, F2Z4G5, G3MWH4, G3MXG1, G3MXG7, G3MXL0, G3MXT2, G3MXW4, G3MYB1, G3MZR4, G3N011, G3N080, G3N0F3, G3N0L9, G3N1G0, G3N1R5, G3N3L9, G5E613, G5E6I9, G5E6T5, H2AC12, H2AC20, H2AC21, H2AC6, H2AJ, H2AZ2, H2B, H2BC13, H2BC26, H4C3, HJURP, KNL1, LOC101906134, LOC528006, MIS18A, NPM1, OIP5, RBBP4, RBBP7, RSF1, RUVBL1, SMARCA5